A KEGG organism pathway
Organism: Streptomyces nodosus (Prokaryotes > Bacteria > Actinomycetota > Streptomyces)
The steps and any description are KEGG's general ones. This genome's genes are matched to them by orthology.
Only part of this genome's gene assignments is listed here.

[Reactions]
Urea => CO2. Urea + H2O <=> CO2 + 2 Ammonia (R00131, EC 3.5.1.5). Catalysed by urease subunit alpha: CP978_23755, ureC (CP978_30825); urease subunit beta: CP978_30820; urease subunit gamma: CP978_30815; urease subunit gamma/beta: CP978_23750.
Urea => HCO3-. Urea + 2 H2O <=> HCO3- + 2 Ammonia (R13420, EC 3.5.1.5). Catalysed by urease subunit alpha: CP978_23755, ureC; urease subunit beta: CP978_30820; urease subunit gamma: CP978_30815; urease subunit gamma/beta: CP978_23750.

This pathway is Atrazine degradation - Streptomyces nodosus.
KEGG pathway snq00791
Class: Metabolism > Xenobiotics biodegradation and metabolism
